Dimethylallyl diphosphate biosynthesis in Aspergillus sergii

Class: Isoprenoid biosynthesis. Proteins placed by automatic annotation (unreviewed entries).

Sub-pathway: dimethylallyl diphosphate from isopentenyl diphosphate
Step 1 of 1: isopentenyl-diphosphate Delta-isomerase (EC 5.3.3.2). Genes: BDV39DRAFT_164963 (A0A5N6XK37)
  isopentenyl diphosphate = dimethylallyl diphosphate [RHEA:23284]
